One CAZy family.
Activities in Family: Arabinosyl α-1,2-L-fucosyltransferase (EC 2.4.1.-); GDP-L-Fuc: galactoside α-1,2-L-fucosyltransferase (EC 2.4.1.69);
Mechanism: Inverting

Characterized enzymes:
GDP-L-Fuc: [arabinogalactan] arabinosyl α-1,2-L-fucosyltransferase (Fut6;AtFUT6;At1g14080) (FUT6), EC 2.4.1.- - Arabidopsis thaliana; GenBank AAD39293.1; UniProt Q9XI80, W8QPA3
GDP-L-Fuc: [xyloglucan] galactoside α-1,2-fucosyltransferase 1 (Fut1; Ft1; AtFUT1; AtFT1; Mur2; At2g03220) (modifies the 3rd sidechain of XXLG- and XLLG-motifs) (FUT1), EC 2.4.1.69 - Arabidopsis thaliana; GenBank AAD41092.1; UniProt Q9SWH5, W8PV36; PDB 5KOE, 5KOP, 5KOR, 5KWK, 5KX6
GDP-L-Fuc: [arabinogalactan] arabinosyl α-1,2-L-fucosyltransferase (Fut4;AtFUT4;At2g15390) (FUT4), EC 2.4.1.- - Arabidopsis thaliana; GenBank AHL38855.1; UniProt Q9SJP2, W8Q3H6
xyloglucan α-1,2-fucosyltransferase FT1, EC 2.4.1.69 - Lathyrus oleraceus; GenBank AAF62896.1; UniProt Q9M5Q1
xyloglucan α-1,2-fucosyltransferase 1 (Fut1;Ft1;Mur2;At2g03220) (FUT1), EC 2.4.1.69 - Arabidopsis thaliana; GenBank AAC34480.1; UniProt Q9SWH5
GDP-L-Fuc: (arabinogalactan) arabinosyl α-1,2-L-fucosyltransferase (Fut4;At2g15390) (FUT4), EC 2.4.1.- - Arabidopsis thaliana; GenBank AAD22285.1; UniProt Q9SJP2

The entry described above is GlycosylTransferase family GT37.